Cell wall organisation > cellulose > cellulose synthase complex (CSC) > CSC assembly
Daucus carota, MapMan bin assignment (PLAZA 5.0)

Identifier: 21.1.1.2
Parent bin: Cell wall organisation > cellulose > cellulose synthase complex (CSC)
Child terms with annotated genes: Cell wall organisation > cellulose > cellulose synthase complex (CSC) > CSC assembly > regulatory protein (STELLO) (1)

Cell wall organisation > cellulose > cellulose synthase complex (CSC) > CSC assembly > regulatory protein (STELLO) (1):
DCAR_013601
